CTP biosynthesis via de novo pathway in Arcticibacterium luteifluviistationis

Class: Pyrimidine metabolism. Proteins placed by automatic annotation (unreviewed entries).

Sub-pathway: UDP from UMP (UMPK route)
Step 1 of 1: UMP kinase (EC 2.7.4.22). Genes: pyrH (DJ013_14220, A0A2Z4GI59)
  UMP + ATP = UDP + ADP [RHEA:24400]

Sub-pathway: CTP from UDP
Step 2 of 2: CTP synthase (glutamine hydrolyzing) (EC 6.3.4.2). Genes: pyrG (DJ013_11155, A0A2Z4GC90)
  UTP + L-glutamine + ATP + H2O = CTP + L-glutamate + ADP + phosphate + 2 H(+) [RHEA:26426]
  L-glutamine + H2O = L-glutamate + NH4(+) [RHEA:15889]
  UTP + NH4(+) + ATP = CTP + ADP + phosphate + 2 H(+) [RHEA:16597]
